# RNA polymerase - Listeria grayi
KEGG pathway lgz03020
Organism: Listeria grayi (Prokaryotes > Bacteria > Bacilli > Listeria)
Derived from the reference map by orthology, which does not show that the pathway is active here.
Class: Genetic Information Processing > Transcription

Genes:
- rpoB (NCTC10812_00311): DNA-directed RNA polymerase subunit beta [K03043; EC 2.7.7.6]
- rpoC (NCTC10812_00312): DNA-directed RNA polymerase subunit beta' [K03046; EC 2.7.7.6]
- rpoA (NCTC10812_02623): DNA-directed RNA polymerase subunit alpha [K03040; EC 2.7.7.6]
- rpoZ (NCTC10812_00998): DNA-directed RNA polymerase subunit omega [K03060; EC 2.7.7.6]
- rpoE (NCTC10812_02563): RNAP delta factor [K03048]
